# Acarbose and validamycin biosynthesis - Streptococcus urinalis
KEGG pathway surn00525
Organism: Streptococcus urinalis (Prokaryotes > Bacteria > Bacilli > Streptococcus)
Projected from a reference pathway through KEGG orthologs, so not all of it need apply to this organism.
Class: Metabolism > Biosynthesis of other secondary metabolites

Reactions
D-Glucose 1-phosphate => dTDP-glucose. dTTP + D-Glucose 1-phosphate <=> Diphosphate + dTDP-glucose (R02328, EC 2.7.7.24). Catalysed by glucose-1-phosphate thymidylyltransferase: rmlA (NCTC13766_01378).
dTDP-glucose => dTDP-4-oxo-6-deoxy-D-glucose. dTDP-glucose <=> dTDP-4-oxo-6-deoxy-D-glucose + H2O (R06513, EC 4.2.1.46). Catalysed by dTDP-glucose 4,6-dehydratase: rmlB (NCTC13766_01376).
